One subsystem of AGORA2 Gordonibacter pamelaeae ERR2221387, a genome-scale metabolic model of Gordonibacter pamelaeae ERR2221387, version 2.01: 12 reactions and 14 genes.
Reactions are grouped by the subsystem they have in other AGORA2 strains.

reaction | equation | compartment | EC | gene rule | PMID
Adenosylhomocysteinase | S-Adenosyl-L-homocysteine + H2O ⇌ Adenosine + L-homocysteine | cytoplasm | 3.3.1.1 | ERR2221387.contigs.RAST.CDS.648 or ERR2221387.contigs.RAST.CDS.3293 or ERR2221387.contigs.RAST.CDS.1120 | -
O-Acetyl-L-homoserine acetate-lyase | O-Acetyl-L-homoserine + Reduced thioredoxin + thiosulfate(2-) ⇌ Acetate + H+ + L-homocysteine + Sulfite + Oxidized thioredoxin | cytoplasm | 2.5.1.49 | ERR2221387.contigs.RAST.CDS.2952 | -
cysteine synthase (Thiosulfate) | O-Acetyl-L-serine + Reduced thioredoxin + thiosulfate(2-) ⇌ Acetate + L-cysteine + H+ + Sulfite + Oxidized thioredoxin | cytoplasm | 2.5.1.47 | ERR2221387.contigs.RAST.CDS.649 or ERR2221387.contigs.RAST.CDS.2462 | -
5-MethyltetrahydrofolateL-homocysteine S-methyltransferase | 5-Methyltetrahydrofolate + L-homocysteine ⇌ H+ + L-methionine + 5,6,7,8-Tetrahydrofolate | cytoplasm | 2.1.1.13 | ERR2221387.contigs.RAST.CDS.2741 or ERR2221387.contigs.RAST.CDS.2740 | -
Methionine Adenosyltransferase | ATP + H2O + L-methionine → S-Adenosyl-L-methionine + phosphate + Diphosphate | cytoplasm | 2.5.1.6 | ERR2221387.contigs.RAST.CDS.650 or ERR2221387.contigs.RAST.CDS.976 | -
methionine g lyase | H2O + L-methionine → 2-Oxobutanoate + Methanethiol + Ammonium | cytoplasm | 4.4.1.11 | - | -
O-acetylhomoserine (thiol)-lyase | O-Acetyl-L-homoserine + Hydrogen sulfide → Acetate + H+ + L-homocysteine | cytoplasm | 2.5.1.49 | ERR2221387.contigs.RAST.CDS.2952 | -
homoserine O-succinyltransferase | L-homoserine + Succinyl-CoA → CoA + O-Succinyl-L-homoserine | cytoplasm | 2.3.1.46 | ERR2221387.contigs.RAST.CDS.2949 | -
O-succinylhomoserine lyase (H2S), irreversible | Hydrogen sulfide + O-Succinyl-L-homoserine → H+ + L-homocysteine + Succinate | cytoplasm | 4.2.99.9 | ERR2221387.contigs.RAST.CDS.2952 | -
Serine acetyltransferase (EC 2.3.1.30) | Acetyl-CoA + L-serine → O-Acetyl-L-serine + CoA | cytoplasm | 2.3.1.30 | ERR2221387.contigs.RAST.CDS.3509 or ERR2221387.contigs.RAST.CDS.2732 | -
cysteine synthase | O-Acetyl-L-serine + Hydrogen sulfide → Acetate + L-cysteine + H+ | cytoplasm | 2.5.1.47 | ERR2221387.contigs.RAST.CDS.2462 or ERR2221387.contigs.RAST.CDS.649 | -
L-Serine Ammonia-Lyase Ec:4.3.1.17 | L-serine → Ammonium + Pyruvate | cytoplasm | 4.3.1.17 | ERR2221387.contigs.RAST.CDS.1562 and unknown gene | -

Subsystem: Methionine and cysteine metabolism